Organism: Leptospira fletcheri. Proteins placed by automatic annotation (unreviewed entries).

Sub-pathway: sn-glycerol 3-phosphate from glycerol
Step 1 of 1: glycerol kinase (EC 2.7.1.30). Genes: glpK (EHO60_00420, A0A4R9GL44)
  glycerol + ATP = sn-glycerol 3-phosphate + ADP + H(+) [RHEA:21644]

Pathway: glycerol degradation via glycerol kinase pathway (polyol metabolism) in Leptospira fletcheri.
